Glycogen biosynthesis in Phnomibacter ginsenosidimutans

Class: Glycan biosynthesis. Proteins placed by automatic annotation (unreviewed entries).

Other members. Genes: glgB (GLV81_14355, A0A6I6GQB1)
